# Agreia sp. COWG

Carbohydrate-active enzymes of this genome, by CAZy family (locus or protein name [GenBank protein]).
Taxonomy ID: 2773266
Lineage: cellular organisms; Bacteria; Bacillati; Actinomycetota; Actinomycetes; Micrococcales; Microbacteriaceae; Agreia; unclassified Agreia
Glycoside Hydrolases (GH) in 48 proteins; GlycosylTransferases (GT) in 56 proteins; Polysaccharide Lyases (PL) in 1 proteins; Carbohydrate Esterases (CE) in 4 proteins; Carbohydrate-Binding Modules (CBM) in 10 proteins

GH1
  AGREI_0260 (BglA) [CAD5990278.1]
  AGREI_2096 (fragment) [CAD6002222.1]
  AGREI_2189 [CAD6002902.1]
GH3
  AGREI_0485 [CAD5991067.1]
GH5+CBM2
  AGREI_1398 [CAD5997290.1]
GH6
  AGREI_2744 [CAD6006817.1]
GH13
  AGREI_1168 (TreY) [CAD5995910.1]
  AGREI_1503 (TreS) [CAD5997919.1]
  AGREI_0404 [CAD5990816.1]
  AGREI_1727 [CAD5999496.1]
  AGREI_1984 (MalL) [CAD6001383.1]
  AGREI_1139 (GlgE) [CAD5995729.1]
  AGREI_2109 (AmS) [CAD6002309.1]
GH15
  AGREI_1622 [CAD5998724.1]
  AGREI_3309 (fragment) [CAD6010848.1]
  AGREI_0132 [CAD5989654.1]
  AGREI_0883 [CAD5993702.1]
GH32
  AGREI_2510 (LevB) [CAD6005136.1]
GH35
  AGREI_2819 [CAD6007356.1]
GH36
  AGREI_1117 [CAD5995587.1]
  AGREI_1980 (RafA) [CAD6001357.1]
GH38
  AGREI_1377 [CAD5997158.1]
GH39
  AGREI_3276 [CAD6010618.1]
GH42
  AGREI_2818 (BgaB) [CAD6007349.1]
  AGREI_0471 [CAD5991024.1]
  AGREI_1113 [CAD5995556.1]
  AGREI_2506 [CAD6005107.1]
GH43
  AGREI_3363 [CAD6011226.1]
  AGREI_0480 [CAD5991049.1]
GH43+GH43
  AGREI_3364 [CAD6011234.1]
GH51
  AGREI_0676 (AbfA) [CAD5991945.1]
  AGREI_2820 [CAD6007363.1]
GH63
  AGREI_0063 [CAD5989361.1]
GH65
  AGREI_1886 [CAD6000642.1]
GH68
  AGREI_2513 (LsdA) [CAD6005160.1]
GH92
  AGREI_2255 [CAD6003319.1]
GH114
  AGREI_1079 [CAD5995305.1]
GH127
  AGREI_0062 [CAD5989357.1]
GH184
  AGREI_P0036 [CAD6016005.1]
GHnc
  AGREI_0364 [CAD5990684.1]
  AGREI_0400 [CAD5990804.1]
  AGREI_2000 [CAD6001509.1]
GT1
  AGREI_2228 [CAD6003125.1]
  AGREI_0120 [CAD5989600.1]
  AGREI_0129 [CAD5989639.1]
  AGREI_3374 [CAD6011300.1]
GT2
  AGREI_3272 [CAD6010590.1]
  AGREI_0822 [CAD5993196.1]
  AGREI_0503 [CAD5991121.1]
  AGREI_0530 [CAD5991202.1]
  AGREI_0824 [CAD5993212.1]
  AGREI_0816 [CAD5993148.1]
  AGREI_0823 [CAD5993204.1]
  AGREI_0839 [CAD5993343.1]
  AGREI_0054 [CAD5989325.1]
  AGREI_2741 [CAD6006789.1]
  AGREI_0576 [CAD5991340.1]
  AGREI_0528 [CAD5991196.1]
  AGREI_0548 [CAD5991255.1]
  AGREI_0829 [CAD5993255.1]
  AGREI_0821 [CAD5993188.1]
  AGREI_0767 [CAD5992706.1]
  AGREI_1971 [CAD6001289.1]
  AGREI_3172 [CAD6009874.1]
  AGREI_0817 (WbbL) [CAD5993156.1]
  AGREI_0826 [CAD5993228.1]
GT4
  AGREI_1919 [CAD6000893.1]
  AGREI_0827 [CAD5993239.1]
  AGREI_0818 [CAD5993164.1]
  AGREI_0506 [CAD5991130.1]
  AGREI_0545 [CAD5991245.1]
  AGREI_0813 [CAD5993123.1]
  AGREI_0546 [CAD5991249.1]
  AGREI_0778 (MgtA) [CAD5992812.1]
  AGREI_0501 [CAD5991116.1]
  AGREI_3373 [CAD6011293.1]
  AGREI_0543 [CAD5991239.1]
  AGREI_1501 [CAD5997908.1]
  AGREI_1742 [CAD5999602.1]
  AGREI_1507 (GlgM) [CAD5997946.1]
  AGREI_2332 [CAD6003859.1]
  AGREI_0544 [CAD5991242.1]
  AGREI_2254 [CAD6003312.1]
GT20
  AGREI_0894 (OtsA) [CAD5993803.1]
GT28
  AGREI_1439 (MurG) [CAD5997531.1]
GT35
  AGREI_1141 (GlgP) [CAD5995738.1]
GT39
  AGREI_2159 [CAD6002681.1]
GT51
  AGREI_2105 [CAD6002283.1]
  AGREI_0739 [CAD5992444.1]
GT83
  AGREI_0198 (fragment) [CAD5989991.1]
  AGREI_0048 (fragment) [CAD5989297.1]
GT119
  AGREI_1438 [CAD5997525.1]
  AGREI_0020 (RodA) [CAD5989179.1]
GTnc
  AGREI_2242 [CAD6003227.1]
  AGREI_3175 [CAD6009895.1]
  AGREI_1969 [CAD6001275.1]
  AGREI_2330 [CAD6003845.1]
  AGREI_0850 [CAD5993443.1]
PL1
  AGREI_0463 [CAD5990999.1]
CE7
  AGREI_3286 (AxeA) [CAD6010688.1]
  AGREI_0108 (AxeA) [CAD5989550.1]
CE9
  AGREI_2348 (AgaA) [CAD6003971.1]
CE14
  AGREI_2082 (McA) [CAD6002124.1]
CBM13
  AGREI_2230 (fragment) [CAD6003136.1]
  AGREI_1031 [CAD5994923.1]
CBM48+GH13
  AGREI_1142 (GlgX) [CAD5995746.1]
  AGREI_1138 (GlgB) [CAD5995719.1]
  AGREI_0478 (GlgX) [CAD5991044.1]
  AGREI_1169 (GlgX) [CAD5995917.1]
  AGREI_1167 (TreZ) [CAD5995905.1]
CBM50
  AGREI_1426 [CAD5997450.1]
CBM61+GH53
  AGREI_2507 [CAD6005113.1]